A KEGG organism pathway
Organism: Nitrosospira multiformis (Prokaryotes > Bacteria > Betaproteobacteria > Nitrosospira)
Genes are placed on KEGG's reference pathway by orthology. The organism may not use every step.

[Reaction sequence 1]
1. alpha-D-Glucose => alpha-D-Glucose 6-phosphate. ATP + alpha-D-Glucose <=> ADP + alpha-D-Glucose 6-phosphate (R01786, EC 2.7.1.2). Catalysed by glucokinase: Nmul_A1872.
2. alpha-D-Glucose 6-phosphate <=> D-Fructose 6-phosphate (R13199, EC 5.3.1.9). Catalysed by glucose-6-phosphate isomerase: Nmul_A0469.
3. D-Fructose 6-phosphate => D-Fructose 1,6-bisphosphate. ATP + D-Fructose 6-phosphate <=> ADP + D-Fructose 1,6-bisphosphate (R00756, EC 2.7.1.11). Catalysed by ATP-dependent phosphofructokinase / diphosphate-dependent phosphofructokinase: Nmul_A0740.
4. D-Fructose 1,6-bisphosphate <=> Glycerone phosphate + D-Glyceraldehyde 3-phosphate (R01068, EC 4.1.2.13). Catalysed by fructose-bisphosphate aldolase, class I: Nmul_A1561; fructose-bisphosphate aldolase, class II: Nmul_A0384.
5. Glycerone phosphate <=> D-Glyceraldehyde 3-phosphate. D-Glyceraldehyde 3-phosphate <=> Glycerone phosphate (R01015, EC 5.3.1.1). Catalysed by triosephosphate isomerase (TIM): Nmul_A1089.
6. D-Glyceraldehyde 3-phosphate <=> 3-Phospho-D-glyceroyl phosphate. D-Glyceraldehyde 3-phosphate + Orthophosphate + NAD+ <=> 3-Phospho-D-glyceroyl phosphate + NADH + H+ (R01061, EC 1.2.1.12). Catalysed by glyceraldehyde 3-phosphate dehydrogenase (phosphorylating): Nmul_A0387.
7. 3-Phospho-D-glyceroyl phosphate <=> 3-Phospho-D-glycerate. ATP + 3-Phospho-D-glycerate <=> ADP + 3-Phospho-D-glyceroyl phosphate (R01512, EC 2.7.2.3). Catalysed by phosphoglycerate kinase: Nmul_A0386.
8. 3-Phospho-D-glycerate <=> 2-Phospho-D-glycerate. 2-Phospho-D-glycerate <=> 3-Phospho-D-glycerate (R01518, EC 5.4.2.11). Catalysed by 2,3-bisphosphoglycerate-dependent phosphoglycerate mutase: Nmul_A0422, Nmul_A1121.
9. 2-Phospho-D-glycerate <=> Phosphoenolpyruvate. 2-Phospho-D-glycerate <=> Phosphoenolpyruvate + H2O (R00658, EC 4.2.1.11). Catalysed by enolase 1/2/3: Nmul_A1228.
10. Phosphoenolpyruvate => Pyruvate. ATP + Pyruvate <=> ADP + Phosphoenolpyruvate (R00200, EC 2.7.1.40). Catalysed by pyruvate kinase: Nmul_A0385, Nmul_A1507.

[Reaction sequence 2]
1. Pyruvate + Thiamin diphosphate => 2-(alpha-Hydroxyethyl)thiamine diphosphate. Pyruvate + Thiamin diphosphate <=> 2-(alpha-Hydroxyethyl)thiamine diphosphate + CO2 (R00014, EC 1.2.4.1). Catalysed by pyruvate dehydrogenase E1 component: Nmul_A0358.
2. 2-(alpha-Hydroxyethyl)thiamine diphosphate + Enzyme N6-(lipoyl)lysine <=> [Dihydrolipoyllysine-residue acetyltransferase] S-acetyldihydrolipoyllysine + Thiamin diphosphate (R03270, EC 1.2.4.1). Catalysed by pyruvate dehydrogenase E1 component: Nmul_A0358.
3. [Dihydrolipoyllysine-residue acetyltransferase] S-acetyldihydrolipoyllysine <=> Acetyl-CoA + Enzyme N6-(dihydrolipoyl)lysine. Acetyl-CoA + Enzyme N6-(dihydrolipoyl)lysine <=> CoA + [Dihydrolipoyllysine-residue acetyltransferase] S-acetyldihydrolipoyllysine (R02569, EC 2.3.1.12). Catalysed by pyruvate dehydrogenase E2 component (dihydrolipoyllysine-residue acetyltransferase): Nmul_A0359.
- Alternative to steps 1-3: Pyruvate => Acetyl-CoA. Pyruvate + CoA + NAD+ <=> Acetyl-CoA + CO2 + NADH + H+ (R00209, EC 1.2.1.104). Catalysed by pyruvate dehydrogenase E1 component: Nmul_A0358; dihydrolipoyl dehydrogenase: Nmul_A0515, Nmul_A0855, Nmul_A2075; pyruvate dehydrogenase E2 component (dihydrolipoyllysine-residue acetyltransferase): Nmul_A0359.
4. Enzyme N6-(dihydrolipoyl)lysine <=> Enzyme N6-(lipoyl)lysine. Enzyme N6-(dihydrolipoyl)lysine + NAD+ <=> Enzyme N6-(lipoyl)lysine + NADH + H+ (R07618, EC 1.8.1.4). Catalysed by dihydrolipoyl dehydrogenase: Nmul_A0515, Nmul_A0855, Nmul_A2075.

[Further reactions]
- beta-D-Glucose => beta-D-Glucose 6-phosphate. ATP + beta-D-Glucose <=> ADP + beta-D-Glucose 6-phosphate (R01600, EC 2.7.1.2). Catalysed by glucokinase: Nmul_A1872.
- alpha-D-Glucose 6-phosphate <=> beta-D-Glucose 6-phosphate (R02739, EC 5.1.3.15, 5.3.1.9). Catalysed by glucose-6-phosphate 1-epimerase: Nmul_A1394; glucose-6-phosphate isomerase: Nmul_A0469.
- alpha-D-Glucose 6-phosphate <=> beta-D-Fructose 6-phosphate (R02740, EC 5.3.1.9). Catalysed by glucose-6-phosphate isomerase: Nmul_A0469.
- D-Fructose 6-phosphate <=> D-Fructose 1,6-bisphosphate. Diphosphate + D-Fructose 6-phosphate <=> Orthophosphate + D-Fructose 1,6-bisphosphate (R00764, EC 2.7.1.90). Catalysed by ATP-dependent phosphofructokinase / diphosphate-dependent phosphofructokinase: Nmul_A0740.
- Pyruvate <=> Phosphoenolpyruvate. ATP + Pyruvate + H2O <=> AMP + Phosphoenolpyruvate + Orthophosphate (R00199, EC 2.7.9.2). Catalysed by pyruvate, water dikinase: Nmul_A0998.
- Acetate => Acetyl-CoA. ATP + Acetate + CoA <=> AMP + Diphosphate + Acetyl-CoA (R00235, EC 6.2.1.1). Catalysed by acetyl-CoA synthetase: Nmul_A1867, Nmul_A1868.
- Ethanol <=> Acetaldehyde. Ethanol + NADP+ <=> Acetaldehyde + NADPH + H+ (R00746, EC 1.1.1.2). Catalysed by alcohol/geraniol dehydrogenase (NADP+): Nmul_A1400.
- Ethanol <=> Acetaldehyde. Ethanol + NAD+ <=> Acetaldehyde + NADH + H+ (R00754, EC 1.1.1.1). Catalysed by S-(hydroxymethyl)glutathione dehydrogenase / alcohol dehydrogenase: Nmul_A2272; alcohol dehydrogenase, propanol-preferring: Nmul_A1937.
- D-Glucose 1-phosphate <=> alpha-D-Glucose 6-phosphate (R00959, EC 5.4.2.2). Catalysed by phosphoglucomutase: Nmul_A0467; phosphomannomutase / phosphoglucomutase: Nmul_A1062.

This pathway is Glycolysis / Gluconeogenesis - Nitrosospira multiformis.
KEGG pathway nmu00010
Class: Metabolism > Carbohydrate metabolism

[Modules complete in this genome]
- Glycolysis, core module involving three-carbon compounds (M00002)
- Glycolysis (Embden-Meyerhof pathway), glucose => pyruvate (M00001)
- Pyruvate oxidation, pyruvate => acetyl-CoA (M00307)
